Organism: Phytopseudomonas flavescens. Proteins placed by automatic annotation (unreviewed entries).

Sub-pathway: 3-deoxy-D-manno-octulosonate from D-ribulose 5-phosphate
Step 2 of 3: 3-deoxy-8-phosphooctulonate synthase (EC 2.5.1.55). Genes: kdsA (FHR27_000124, A0A7Y9XK53)
  D-arabinose 5-phosphate + phosphoenolpyruvate + H2O = 3-deoxy-alpha-D-manno-2-octulosonate-8-phosphate + phosphate [RHEA:14053]

Pathway: 3-deoxy-D-manno-octulosonate biosynthesis (carbohydrate biosynthesis) in Phytopseudomonas flavescens.
